Lysine biosynthesis in Rhodocyclaceae bacterium Thauera-like

Genome GCA_002863805.1 (Betaproteobacteria); 10 of 12 orthologous groups present.

- MetL1, Aspartate kinase (COG0527; EC 2.7.2.4): B4966_09085 (AUM00298.1, 407 aa)
- Asd, Aspartate-semialdehyde dehydrogenase (COG0136; EC 1.2.1.11): B4966_04310 (AUL99478.1, 377 aa)
- DapA, 4-hydroxy-tetrahydrodipicolinate synthase (COG0329; EC 4.3.3.7): B4966_09855 (AUM00439.1, 292 aa)
- DapB, 4-hydroxy-tetrahydrodipicolinate reductase (COG0289; EC 1.17.1.8): B4966_04465 (AUL99508.1, 268 aa)
- DapD, Tetrahydrodipicolinate N-succinyltransferase (COG2171; EC 2.3.1.117): B4966_07475 (AUM00017.1, 273 aa)
- AbgB, N-acetyldiaminopimelate deacetylase (COG1473; EC 3.5.1.47): B4966_06805 (AUL99897.1, 388 aa)
- DapF, Diaminopimelate epimerase (COG0253; EC 5.1.1.7): B4966_01715 (AUM01388.1, 277 aa)
- LysA, Diaminopimelate decarboxylase (COG0019; EC 4.1.1.20): B4966_00725 (AUL98855.1, 420 aa), B4966_11285 (AUM01573.1, 401 aa)
- ARO8, 2-aminoadipate aminotransferase (COG1167; EC 2.6.1.39): B4966_00130 (AUL98752.1, 389 aa), B4966_05475 (AUL99671.1, 479 aa), B4966_12955 (AUM00969.1, 464 aa)
- LysX, LysW-2-aminoadipate ligase (COG0189; EC 6.3.2.43): B4966_14885 (AUM01301.1, 317 aa)
Not found in this genome: Lys2b (COG3320), Saccharopine reductase (COG1748)
